Cell wall organisation > pectin > rhamnogalacturonan II > biosynthesis > 2-keto-3-deoxymanno-octulosonic acid (KDO) biosynthesis > D-arabinose-5-phosphate isomerase
Phyllostachys edulis, MapMan bin assignment (PLAZA 5.0)

Identifier: 21.3.3.1.2.1
Parent bin: Cell wall organisation > pectin > rhamnogalacturonan II > biosynthesis > 2-keto-3-deoxymanno-octulosonic acid (KDO) biosynthesis

Genes assigned to this bin (2):
- PH02Gene02107
- PH02Gene40412
